Methylglyoxal degradation in Aminobacter aganoensis

Class: Secondary metabolite metabolism. Proteins placed by automatic annotation (unreviewed entries).

Sub-pathway: (R)-lactate from methylglyoxal
Step 2 of 2: hydroxyacylglutathione hydrolase (EC 3.1.2.6). Genes: gloB (GGR00_004552, A0A7X0FBM9)
  an S-(2-hydroxyacyl)glutathione + H2O = a 2-hydroxy carboxylate + glutathione + H(+) [RHEA:21864]

Not placed at a step:
Other members. Genes: GGR00_002386 (A0A7X0F7N2)
